Organism: Pandoraea thiooxydans. Proteins placed by automatic annotation (unreviewed entries).

Sub-pathway: 3-deoxy-D-manno-octulosonate from D-ribulose 5-phosphate
Step 2 of 3: 3-deoxy-8-phosphooctulonate synthase (EC 2.5.1.55). Genes: kdsA (ABW99_03160, A0A0G3EK60)
  D-arabinose 5-phosphate + phosphoenolpyruvate + H2O = 3-deoxy-alpha-D-manno-2-octulosonate-8-phosphate + phosphate [RHEA:14053]

Pathway: 3-deoxy-D-manno-octulosonate biosynthesis (carbohydrate biosynthesis) in Pandoraea thiooxydans.
